PlantSEED subsystem: Xylan degradation

Organism: Erythranthe guttata. PlantSEED functional roles with their genes and reactions; genes were assigned by protein similarity to curated Arabidopsis enzymes.

Endo-1,4-beta-xylanase A precursor (EC 3.2.1.8)
  genes: Migut.N01304.1, Migut.L00896.1, Migut.H00741.1
  1-4-beta-Xylan <=> 1-4-D-xylooligosaccharides
Beta-xylosidase (EC 3.2.1.37)
  genes: Migut.B00635.1, Migut.N01010.1, Migut.B00636.1
  H2O + 1-4-D-xylooligosaccharides <=> beta-D-Xylose

Class: Cell wall

MetaCyc pathways covered: (1,4)-β-D-xylan degradation